Terpenoid backbone biosynthesis in Eubacterium hallii L2 7
Subsystem of AGORA2 Eubacterium hallii L2 7, a genome-scale metabolic model of Eubacterium hallii L2 7, version 2.01. It holds 14 reactions and 10 genes.

1. 1-deoxy-D-xylulose 5-phosphate synthase (DXPS), EC 4.1.3.37
   Glyceraldehyde 3-phosphate + H+ + Pyruvate → CO2 + 1-deoxy-D-xylulose 5-phosphate  (cytosol)
   Genes: g.1364.peg.694

2. 1-deoxy-D-xylulose reductoisomerase, reversible (DXPRIr), EC 1.1.1.267
   1-deoxy-D-xylulose 5-phosphate + H+ + NADPH ⇌ 2-C-methyl-D-erythritol 4-phosphate + NADP+  (cytosol)
   Genes: g.1364.peg.721

3. 2-C-methyl-D-erythritol 4-phosphate cytidylyltransferase (MEPCT), EC 2.7.7.60
   2-C-methyl-D-erythritol 4-phosphate + CTP + H+ → 4-(cytidine 5-diphospho)-2-C-methyl-D-erythritol + Diphosphate  (cytosol)
   Genes: g.1364.peg.1535 or g.1364.peg.610

4. 4-(cytidine 5-diphospho)-2-C-methyl-D-erythritol kinase (CDPMEK), EC 2.7.1.148
   4-(cytidine 5-diphospho)-2-C-methyl-D-erythritol + ATP → 2-phospho-4-(cytidine 5-diphospho)-2-C-methyl-D-erythritol + ADP + H+  (cytosol)
   Genes: g.1364.peg.2249

5. 2-C-methyl-D-erythritol 2,4-cyclodiphosphate synthase (MECDPS), EC 4.6.1.12
   2-phospho-4-(cytidine 5-diphospho)-2-C-methyl-D-erythritol → 2-C-methyl-D-erythritol 2,4-cyclodiphosphate + CMP  (cytosol)
   Genes: g.1364.peg.1936

6. 2C-methyl-D-erythritol 2,4 cyclodiphosphate dehydratase (MECDPDH2), EC 1.17.7.1
   2-C-methyl-D-erythritol 2,4-cyclodiphosphate + NADH → 1-hydroxy-2-methyl-2-(E)-butenyl 4-diphosphate + H2O + NAD+  (cytosol)
   Genes: g.1364.peg.773

7. 1-hydroxy-2-methyl-2-(E)-butenyl 4-diphosphate reductase (dmpp) (DMPPS), EC 1.17.1.2
   1-hydroxy-2-methyl-2-(E)-butenyl 4-diphosphate + H+ + NADH → Dimethylallyl diphosphate + H2O + NAD+  (cytosol)
   Genes: g.1364.peg.984

8. 4-hydroxy-3-methylbut-2-enyl diphosphate reductase (NADP), reversible (DMPPS2r), EC 1.17.1.2
   1-hydroxy-2-methyl-2-(E)-butenyl 4-diphosphate + H+ + NADPH ⇌ Dimethylallyl diphosphate + H2O + NADP+  (cytosol)
   Genes: g.1364.peg.984

9. 1-hydroxy-2-methyl-2-(E)-butenyl 4-diphosphate reductase (ipdp) (IPDPS), EC 1.17.1.2
   1-hydroxy-2-methyl-2-(E)-butenyl 4-diphosphate + H+ + NADH → H2O + Isopentenyl diphosphate + NAD+  (cytosol)
   Genes: g.1364.peg.984

10. geranylgeranyltranstransferase (GGTT), EC 2.5.1.81
   2-trans,6-trans,10-trans-geranylgeranyl diphosphate(3-) + Isopentenyl diphosphate → all-trans-Pentaprenyl diphosphate + Diphosphate  (cytosol)
   Genes: g.1364.peg.763 or g.1364.peg.402

11. trans-pentaprenyltranstransferase (PPTT), EC 2.5.1.90
   Isopentenyl diphosphate + all-trans-Pentaprenyl diphosphate → all-trans-Hexaprenyl diphosphate + Diphosphate  (cytosol)
   Genes: g.1364.peg.763 or g.1364.peg.402

12. trans-hexaprenyltranstransferase (HEXTT), EC 2.5.1.30
   all-trans-Hexaprenyl diphosphate + Isopentenyl diphosphate → all-trans-Heptaprenyl diphosphate + Diphosphate  (cytosol)
   Genes: g.1364.peg.763 or (g.1364.peg.402 and unknown gene)

13. all-trans-Heptaprenyltransferase (HETT), EC 2.5.1.90
   all-trans-Heptaprenyl diphosphate + Isopentenyl diphosphate → all-trans-Octaprenyl diphosphate + Diphosphate  (cytosol)
   Genes: g.1364.peg.763

14. isopentenyl-diphosphateNAD(P)+ oxidoreductase (IPDPS2), EC 1.17.1.2
   1-hydroxy-2-methyl-2-(E)-butenyl 4-diphosphate + H+ + NADPH → H2O + Isopentenyl diphosphate + NADP+  (cytosol)
   Genes: g.1364.peg.984